Protoporphyrin-IX biosynthesis in Nonomuraea jiangxiensis

Class: Porphyrin-containing compound metabolism. Proteins placed by automatic annotation (unreviewed entries).

Sub-pathway: 5-aminolevulinate from L-glutamyl-tRNA(Glu)
Step 1 of 2: glutamyl-tRNA reductase (EC 1.2.1.70). Genes: hemA (SAMN05421869_127115, A0A1G9L6M7)
  (S)-4-amino-5-oxopentanoate + tRNA(Glu) + NADP(+) = L-glutamyl-tRNA(Glu) + NADPH + H(+) [RHEA:12344]
Step 2 of 2: glutamate-1-semialdehyde 2,1-aminomutase (EC 5.4.3.8). Genes: hemL (SAMN05421869_127120, A0A1G9L7H2)
  (S)-4-amino-5-oxopentanoate = 5-aminolevulinate [RHEA:14265]

Sub-pathway: coproporphyrinogen-III from 5-aminolevulinate
Step 1 of 4: porphobilinogen synthase (EC 4.2.1.24). Genes: SAMN05421869_127118 (A0A1G9L6V7)
  2 5-aminolevulinate = porphobilinogen + 2 H2O + H(+) [RHEA:24064]
Step 4 of 4: uroporphyrinogen decarboxylase (EC 4.1.1.37). Genes: hemE (SAMN05421869_102198, A0A1G8C4R9)
  uroporphyrinogen III + 4 H(+) = coproporphyrinogen III + 4 CO2 [RHEA:19865]
